Organism: Cucumis sativus
Source: MapMan bin assignment (MapMan store resource 536)

Genes assigned to this bin (1):
- csav3_7g035410

MapMan bin: Protein translocation > nucleus > nuclear pore complex (NPC) > central subcomplex > nucleoporin (NUP35)
Identifier: 23.5.1.6.5
Parent bin: Protein translocation > nucleus > nuclear pore complex (NPC) > central subcomplex
